Organism: Lonicera japonica
Source: MapMan bin assignment (PLAZA 5.0)

Genes assigned to this bin (1):
- Lj7A604T65

MapMan bin: Cellular respiration > oxidative phosphorylation > ATP synthase complex > assembly > chaperone (ATP12)
Identifier: 2.4.6.3.3
Parent bin: Cellular respiration > oxidative phosphorylation > ATP synthase complex > assembly
